Organism: Prevotella koreensis. Proteins placed by automatic annotation (unreviewed entries).

Sub-pathway: 7,8-dihydroneopterin triphosphate from GTP
Step 1 of 1: GTP cyclohydrolase I (EC 3.5.4.16). Genes: folE (EHV08_06175, A0A3S0RAJ0)
  GTP + H2O = 7,8-dihydroneopterin 3'-triphosphate + formate + H(+) [RHEA:17473]

Pathway: 7,8-dihydroneopterin triphosphate biosynthesis (cofactor biosynthesis) in Prevotella koreensis.
